Sulfur metabolism in Acinetobacter tandoii DSM 14970 CIP 107469
Subsystem of EMBL GEMs Acinetobacter tandoii DSM 14970 CIP 107469, a genome-scale metabolic model of Acinetobacter tandoii DSM 14970 CIP 107469. It holds 5 reactions and 5 genes.
The model file names no subsystems; reactions are grouped by the subsystem or pathway that their identifiers have in BiGG, VMH, KEGG or MetaCyc, so a group may be only a fragment of its pathway.

1. Adenosine 5'-phosphosulfate reductase;, EC 1.8.4.10
   Adenosine 5'-phosphosulfate + Reduced thioredoxin → AMP + 2 H+ + Sulfite + Oxidized thioredoxin  (cytosol)
   Genes: F4W09_RS12755 [WP_016165341_1]

2. Sulfite reductase (NADPH2), EC 1.8.1.2
   5 H+ + 3 NADPH + Sulfite → 3 H2O + Hydrogen sulfide + 3 NADP+  (cytosol)
   Genes: WP_016165382.1 and WP_016167057.1

3. FMNH2 dependent monooxygenase
   Reduced FMN + O2 + Taurine → Aminoacetaldehyde + FMN + H+ + H2O + Sulfite  (cytosol)
   Genes: ssuD [WP_016165704_1]

4. Aminoacetaldehyde oxidation
   Aminoacetaldehyde + H2O + NAD+ → Glycine + 2 H+ + NADH  (cytosol)
   Genes: WP_016167649.1

5. Metanesulfonate reductase  NADPH2, EC 1.8.2.2
   3 H2O + 3 NADP+ + Methanethiol ⇌ 4 H+ + Methanesulfonate + 3 NADPH  (cytosol)